Organism: Rattus norvegicus (translated from human by orthology)
Evidence: text mining, prediction, high-throughput screens or automatic expansion of pathway diagrams; not curated as such by hand

Text-mined or predicted regulation:
Transcription factors without a cited paper, each regulates transcription of [this gene product]: A0A8I5ZMQ8 [ARACNe-GTEx, PAZAR, DoRothEA confidence D]; Ets1, Mitf [PAZAR, DoRothEA confidence D]

Target: Lamtor3
Identifier: Q5U204
Protein name: Ragulator complex protein LAMTOR3